# Protein biosynthesis > ribosome biogenesis > rRNA biosynthesis > post-transcriptional rRNA modification > methylation

Organism: Spirodela polyrhiza
Source: MapMan bin assignment (PLAZA 5.0)

Protein biosynthesis > ribosome biogenesis > rRNA biosynthesis > post-transcriptional rRNA modification > methylation > rRNA adenosine dimethylase (DIM1A) (1):
Spipo17G0016300

Protein biosynthesis > ribosome biogenesis > rRNA biosynthesis > post-transcriptional rRNA modification > methylation > rRNA adenosine dimethylase (PFC) (1):
Spipo1G0097100

Protein biosynthesis > ribosome biogenesis > rRNA biosynthesis > post-transcriptional rRNA modification > methylation > rRNA guanosine methyltransferase (RID2/Bud23/WBSCR22) (1):
Spipo20G0034100

Protein biosynthesis > ribosome biogenesis > rRNA biosynthesis > post-transcriptional rRNA modification > methylation > C/D small nucleolar ribonucleoprotein (snoRNP) rRNA methylation complex (6):
Spipo3G0108900, Spipo12G0000300, Spipo9G0023000, Spipo22G0010900, Spipo22G0021100, Spipo13G0021400

Identifier: 17.1.1.2.1
Parent bin: Protein biosynthesis > ribosome biogenesis > rRNA biosynthesis > post-transcriptional rRNA modification
Child terms with annotated genes: Protein biosynthesis > ribosome biogenesis > rRNA biosynthesis > post-transcriptional rRNA modification > methylation > rRNA adenosine dimethylase (DIM1A) (1); Protein biosynthesis > ribosome biogenesis > rRNA biosynthesis > post-transcriptional rRNA modification > methylation > rRNA adenosine dimethylase (PFC) (1); Protein biosynthesis > ribosome biogenesis > rRNA biosynthesis > post-transcriptional rRNA modification > methylation > rRNA guanosine methyltransferase (RID2/Bud23/WBSCR22) (1); Protein biosynthesis > ribosome biogenesis > rRNA biosynthesis > post-transcriptional rRNA modification > methylation > C/D small nucleolar ribonucleoprotein (snoRNP) rRNA methylation complex (6)
